XMP biosynthesis via de novo pathway in Fusarium mexicanum

Class: Purine metabolism. Proteins placed by automatic annotation (unreviewed entries).

Sub-pathway: XMP from IMP
Step 1 of 1: IMP dehydrogenase (EC 1.1.1.205). Genes: FMEXI_5700 (A0A8H5J122)
  IMP + NAD(+) + H2O = XMP + NADH + H(+) [RHEA:11708]
